serotonin and melatonin biosynthesis in Paragemmobacter aquarius
Subsystem of Gemmobacter-aquarius (paromita98/RECONSTRUCTION-OF-GENOME-SCALE-METABOLIC-MODEL), a genome-scale metabolic model of Paragemmobacter aquarius. It holds 8 reactions and 1 gene.

- H+ + L-Tryptophan -> CO2 + Tryptamine in the cytosol. L-Tryptophan decarboxy-lyase (EC 4.1.1.28, 4.1.1.26, 4.1.1.27), no gene assigned.
- H+ + L-Phenylalanine -> CO2 + Phenethylamine in the cytosol. L-phenylalanine carboxy-lyase (phenylethylamine-forming) (EC 4.1.1.28, 4.1.1.26, 4.1.1.27), no gene assigned.
- H+ + L-Tyrosine -> CO2 + Tyramine in the cytosol. L-tyrosine carboxy-lyase (tyramine-forming) (EC 4.1.1.28, 4.1.1.26, 4.1.1.27), no gene assigned.
- H+ + L-Dopa -> CO2 + Dopamine in the cytosol. 3,4-Dihydroxy-L-phenylalanine carboxy-lyase (EC 4.1.1.28, 4.1.1.26, 4.1.1.27), no gene assigned.
- H+ + 5-Hydroxy-L-tryptophan -> CO2 + Serotonin in the cytosol. 5-Hydroxy-L-tryptophan decarboxy-lyase (EC 4.1.1.28, 4.1.1.26, 4.1.1.27), no gene assigned.
- S-Adenosyl-L-methionine + N-Acetylserotonin <-> H+ + S-Adenosyl-homocysteine + Melatonin in the cytosol. S-Adenosyl-L-homocysteine:N-acetylserotonin O-methyltransferase (EC 2.1.1.4), encoded by NZ_CP028918_1_1138758_1139780.
- S-Adenosyl-L-methionine + 5-Hydroxyindoleacetate <-> H+ + S-Adenosyl-homocysteine + 5-Methoxyindoleacetate in the cytosol. S-Adenosyl-L-methionine:N-acetylserotonin O-methyltransferase (EC 2.1.1.4), encoded by NZ_CP028918_1_1138758_1139780.
- H+ + 5-Hydroxykynurenine -> CO2 + 5-Hydroxykynurenamine in the cytosol. 5-Hydroxykynurenamine decarboxy-lyase (EC 4.1.1.28, 4.1.1.26, 4.1.1.27), no gene assigned.